Organism: Chara braunii
Source: MapMan bin assignment (PLAZA 5.0)

N-acetylglucosamine transferase complex (5):
CBR_g12382, CBR_g21245, CBR_g38242, CBR_g4216, CBR_g8747

N-acetylglucosaminyl-phosphatidylinositol de-N-acetylase (1):
CBR_g12600

Mannosyltransferase-I complex (2):
CBR_g41686, CBR_g23745

Mannosyltransferase-II (2):
CBR_g46841, CBR_g25885

Phosphoethanolamine transferase-II (1):
CBR_g41678

Phosphodiesterase (1):
CBR_g31522

MapMan bin: Protein modification > lipidation > glycophosphatidylinositol (GPI) anchor addition > GPI pre-assembly
Identifier: 18.3.4.1
Parent bin: Protein modification > lipidation > glycophosphatidylinositol (GPI) anchor addition
Child terms with annotated genes: Protein modification > lipidation > glycophosphatidylinositol (GPI) anchor addition > GPI pre-assembly > GPI N-acetylglucosamine transferase complex (5); Protein modification > lipidation > glycophosphatidylinositol (GPI) anchor addition > GPI pre-assembly > N-acetylglucosaminyl-phosphatidylinositol de-N-acetylase (PIG-L) (1); Protein modification > lipidation > glycophosphatidylinositol (GPI) anchor addition > GPI pre-assembly > mannosyltransferase-I complex (2); Protein modification > lipidation > glycophosphatidylinositol (GPI) anchor addition > GPI pre-assembly > mannosyltransferase-II (PIG-V) (2); Protein modification > lipidation > glycophosphatidylinositol (GPI) anchor addition > GPI pre-assembly > phosphoethanolamine transferase-II (PIG-F) (1); Protein modification > lipidation > glycophosphatidylinositol (GPI) anchor addition > GPI pre-assembly > phosphodiesterase (PIG-O) (1)
